Organism: Paramagnetospirillum marisnigri. Proteins placed by automatic annotation (unreviewed entries).

Member: glycerol-3-phosphate dehydrogenase [NAD(P)(+)] (EC 1.1.1.94); glycerol-3-phosphate dehydrogenase (NAD(+)) (EC 1.1.1.8). Genes: gpsA (A6A04_02215, A0A178MN88)
  sn-glycerol 3-phosphate + NAD(+) = dihydroxyacetone phosphate + NADH + H(+) [RHEA:11092]
  sn-glycerol 3-phosphate + NADP(+) = dihydroxyacetone phosphate + NADPH + H(+) [RHEA:11096]

Pathway: glycerophospholipid metabolism (membrane lipid metabolism) in Paramagnetospirillum marisnigri.
